Organism: Prosthecochloris marina. Proteins placed by automatic annotation (unreviewed entries).

Sub-pathway: 2-oxobutanoate from pyruvate
Step 1 of 3: (R)-citramalate synthase (EC 2.3.3.21). Genes: CR164_10110 (A0A317T7L1)
  pyruvate + acetyl-CoA + H2O = (3R)-citramalate + CoA + H(+) [RHEA:19045]

Sub-pathway: L-isoleucine from 2-oxobutanoate
Step 1 of 4: acetolactate synthase (EC 2.2.1.6). Genes: ilvB (CR164_10075, A0A317T441), CR164_10080 (A0A317T7C7)
  2 pyruvate + H(+) = (2S)-2-acetolactate + CO2 [RHEA:25249]
Step 2 of 4: ketol-acid reductoisomerase (NADP(+)) (EC 1.1.1.86); ketol-acid reductoisomerase [NAD(P)(+)] (EC 1.1.1.383). Genes: ilvC (CR164_10085, A0A317T7Q2)
  (2R)-2,3-dihydroxy-3-methylbutanoate + NADP(+) = (2S)-2-acetolactate + NADPH + H(+) [RHEA:22068]
  (2R,3R)-2,3-dihydroxy-3-methylpentanoate + NADP(+) = (S)-2-ethyl-2-hydroxy-3-oxobutanoate + NADPH + H(+) [RHEA:13493]
Step 3 of 4: dihydroxy-acid dehydratase (EC 4.2.1.9). Genes: ilvD (CR164_10070, A0A317T448)
  (2R,3R)-2,3-dihydroxy-3-methylpentanoate = (S)-3-methyl-2-oxopentanoate + H2O [RHEA:27694]
  (2R)-2,3-dihydroxy-3-methylbutanoate = 3-methyl-2-oxobutanoate + H2O [RHEA:24809]
Step 4 of 4: branched-chain-amino-acid transaminase (EC 2.6.1.42). Genes: ilvE (CR164_09310, A0A317T855)
  L-valine + 2-oxoglutarate = 3-methyl-2-oxobutanoate + L-glutamate [RHEA:24813]
  L-isoleucine + 2-oxoglutarate = (S)-3-methyl-2-oxopentanoate + L-glutamate [RHEA:24801]
  L-leucine + 2-oxoglutarate = 4-methyl-2-oxopentanoate + L-glutamate [RHEA:18321]

Pathway: L-isoleucine biosynthesis (amino-acid biosynthesis) in Prosthecochloris marina.
